Pinene, camphor and geraniol degradation - Psychroserpens sp. NJDZ02
KEGG pathway psyn00907
Organism: Psychroserpens sp. NJDZ02 (Prokaryotes > Bacteria > Bacteroidota > Psychroserpens)
Derived from the reference map by orthology, which does not show that the pathway is active here.
Class: Metabolism > Metabolism of terpenoids and polyketides

Reactions
* 3-Hydroxy-3-(4-methylpent-3-en-1-yl)glutaryl-CoA => 7-Methyl-3-oxo-6-octenoyl-CoA. 3-Hydroxy-3-(4-methylpent-3-en-1-yl)glutaryl-CoA <=> 7-Methyl-3-oxo-6-octenoyl-CoA + Acetate (R08090, EC 4.1.3.4). Catalysed by hydroxymethylglutaryl-CoA lyase: E9099_01050.
* 7-Methyl-3-oxo-6-octenoyl-CoA => 5-Methylhex-4-enoyl-CoA. 7-Methyl-3-oxo-6-octenoyl-CoA + CoA <=> 5-Methylhex-4-enoyl-CoA + Acetyl-CoA (R08091, EC 2.3.1.16). Catalysed by acetyl-CoA acyltransferase: E9099_12495.
* 3-Hydroxy-5-methylhex-4-enoyl-CoA => 5-Methyl-3-oxo-4-hexenoyl-CoA. 3-Hydroxy-5-methylhex-4-enoyl-CoA + NAD+ <=> 5-Methyl-3-oxo-4-hexenoyl-CoA + NADH + H+ (R08094, EC 1.1.1.35). Catalysed by 3-hydroxyacyl-CoA dehydrogenase: E9099_03285.
* 5-Methyl-3-oxo-4-hexenoyl-CoA => 3-Methylcrotonyl-CoA. 5-Methyl-3-oxo-4-hexenoyl-CoA + CoA <=> 3-Methylcrotonyl-CoA + Acetyl-CoA (R08095, EC 2.3.1.16). Catalysed by acetyl-CoA acyltransferase: E9099_12495.
